Organism: Medicago truncatula
Source: MapMan bin assignment (PLAZA 5.0)

Genes assigned to this bin (5):
Medtr4g034030, Medtr2g085090, Medtr0157s0070, Medtr7g092720, Medtr1g091057

MapMan bin: Protein biosynthesis > ribosome biogenesis > small ribosomal subunit (SSU) > SSU proteome > component RPS20
Identifier: 17.1.3.1.22
Parent bin: Protein biosynthesis > ribosome biogenesis > small ribosomal subunit (SSU) > SSU proteome
